Guanine degradation in Malikia spinosa

Class: Purine metabolism. Proteins placed by automatic annotation (unreviewed entries).

Sub-pathway: xanthine from guanine
Step 1 of 1: guanine deaminase (EC 3.5.4.3). Genes: guaD (C6P61_12770, A0A2S9KCY5)
  guanine + H2O + H(+) = xanthine + NH4(+) [RHEA:14665]
